Organism: Glarea lozoyensis ATCC 20868. Proteins placed by automatic annotation (unreviewed entries).

Sub-pathway: D-glyceraldehyde 3-phosphate and glycerone phosphate from D-glucose
Step 1 of 4: hexokinase (EC 2.7.1.1). Genes: GLAREA_02282 (S3CKU3)
  a D-hexose + ATP = a D-hexose 6-phosphate + ADP + H(+) [RHEA:22740]
  D-fructose + ATP = D-fructose 6-phosphate + ADP + H(+) [RHEA:16125]
Step 2 of 4: glucose-6-phosphate isomerase (EC 5.3.1.9). Genes: pgi (GLAREA_12579, S3DGZ0)
  alpha-D-glucose 6-phosphate = beta-D-fructose 6-phosphate [RHEA:11816]
Step 3 of 4: 6-phosphofructokinase (EC 2.7.1.11). Genes: GLAREA_02833 (S3CP30)
  beta-D-fructose 6-phosphate + ATP = beta-D-fructose 1,6-bisphosphate + ADP + H(+) [RHEA:16109]
Step 4 of 4: fructose-bisphosphate aldolase (EC 4.1.2.13). Genes: GLAREA_11810 (S3CJ22), GLAREA_06008 (S3DLR1)
  beta-D-fructose 1,6-bisphosphate = D-glyceraldehyde 3-phosphate + dihydroxyacetone phosphate [RHEA:14729]

Sub-pathway: D-glyceraldehyde 3-phosphate from glycerone phosphate
Step 1 of 1: triose-phosphate isomerase (EC 5.3.1.1). Genes: GLAREA_03084 (S3CN70), GLAREA_04131 (S3D1W7)
  D-glyceraldehyde 3-phosphate = dihydroxyacetone phosphate [RHEA:18585]

Sub-pathway: pyruvate from D-glyceraldehyde 3-phosphate
Step 1 of 5: glyceraldehyde-3-phosphate dehydrogenase (phosphorylating) (EC 1.2.1.12); glyceraldehyde-3-phosphate dehydrogenase (NAD(P)(+)) (phosphorylating) (EC 1.2.1.59). Genes: GLAREA_03012 (S3DKK7)
  D-glyceraldehyde 3-phosphate + phosphate + NAD(+) = (2R)-3-phospho-glyceroyl phosphate + NADH + H(+) [RHEA:10300]
Step 3 of 5: phosphoglycerate mutase (2,3-diphosphoglycerate-dependent) (EC 5.4.2.11); phosphoglycerate mutase (2,3-diphosphoglycerate-independent) (EC 5.4.2.12). Genes: GLAREA_02886 (S3CKC4)
  (2R)-2-phosphoglycerate = (2R)-3-phosphoglycerate [RHEA:15901]
Step 4 of 5: phosphopyruvate hydratase (EC 4.2.1.11). Genes: GLAREA_02048 (S3D257)
  (2R)-2-phosphoglycerate = phosphoenolpyruvate + H2O [RHEA:10164]
Step 5 of 5: pyruvate kinase (EC 2.7.1.40). Genes: GLAREA_11240 (S3DUA3)
  pyruvate + ATP = phosphoenolpyruvate + ADP + H(+) [RHEA:18157]

Not placed at a step:
Other members. Genes: GLAREA_02375 (S3CIY1), GLAREA_00039 (S3DA90), GLAREA_10946 (S3DDS3), GLAREA_02311 (S3DIM0)

Pathway: glycolysis (carbohydrate degradation) in Glarea lozoyensis ATCC 20868.
